One subsystem of Path2Models BMID000000140638, a genome-scale metabolic model of Nematostella vectensis: 1 reaction and 2 genes.
The model assigns no subsystems; reactions are grouped by the KEGG pathway of their KEGG reaction, so a group may be only a fragment of its pathway. Arrows are two-way because the pipeline did not curate directions.

reaction | equation | compartment | EC | gene rule | PMID
dTDPglucose 4,6-hydro-lyase | H2O + dTDP-4-dehydro-6-deoxy-alpha-D-glucose <-> dTDP-alpha-D-glucose | intracellular | 4.2.1.46 | NEMVE_v1g151401 or NEMVE_v1g170966 | -

Genes: NEMVE_v1g151401, NEMVE_v1g170966

Subsystem: Biosynthesis of vancomycin group antibiotics